Hydrolases: acting on carbon-nitrogen bonds, other than peptide bonds (EC 3.5) in the metabolic network rhea_KLEP7 of Klebsiella pneumoniae subsp. pneumoniae (strain ATCC 700721 / MGH 78578)

- L-glutamine + H2O <=> NH4(+) + L-glutamate [generic compartment 1]. Genes: KPN78578_16060 or KPN78578_30640. EC 3.5.1.2, 6.3.4.2
- succinyl-diaminopimelate desuccinylase: succinate + (2S,6S)-2,6-diaminopimelate <=> N-succinyl-(2S,6S)-2,6-diaminopimelate + H2O [generic compartment 1]. Genes: KPN78578_27540. EC 3.5.1.18
- chitin disaccharide deacetylase: N,N'-diacetylchitobiose + H2O <=> acetate + N-acetyl-beta-D-glucosaminyl-(1->4)-D-glucosamine [generic compartment 1]. Genes: KPN78578_12070. EC 3.5.1.105
- oxamate amidohydrolase: oxalate + NH4(+) <=> oxamate + H2O [generic compartment 1]. Genes: KPN_01768. EC 3.5.1.126
- chitin disaccharide deacetylase: acetate + N'-monoacetylchitobiose-6'-phosphate <=> diacetylchitobiose-6'-phosphate + H2O [generic compartment 1]. Genes: KPN78578_12070. EC 3.5.1.105
- ureidoacrylate amidohydrolase: (Z)-3-aminoacrylate + H(+) + carbamate <=> (Z)-3-ureidoacrylate + H2O [generic compartment 1]. Genes: KPN78578_10110. EC 3.5.1.110
- ureidoacrylate amidohydrolase: CO2 + (Z)-3-aminoacrylate + NH4(+) <=> H(+) + (Z)-3-ureidoacrylate + H2O [generic compartment 1]. Genes: KPN78578_10110. EC 3.5.1.110
- ureidoacrylate amidohydrolase: CO2 + NH4(+) + (Z)-2-methylaminoacrylate <=> H(+) + (Z)-2-methylureidoacrylate + H2O [generic compartment 1]. Genes: KPN78578_10110. EC 3.5.1.110
- adenine deaminase: adenine + H(+) + H2O <=> NH4(+) + hypoxanthine [generic compartment 1]. Genes: KPN78578_25110. EC 3.5.4.2
- dCTP deaminase: H(+) + dCTP + H2O <=> dUTP + NH4(+) [generic compartment 1]. Genes: KPN78578_24750. EC 3.5.4.13
- peptide deformylase: N-terminal N-formyl-L-methionyl-[peptide] + H2O <=> N-terminal L-methionyl-[peptide] + formate [generic compartment 1]. Genes: KPN78578_36500. EC 3.5.1.88
- N(4)-acetylcytidine amidohydrolase: H(+) + acetate + 2'-deoxycytidine <=> N(4)-acetyl-2'-deoxycytidine + H2O [generic compartment 1]. Genes: KPN78578_32640. EC 3.5.1.135
- N(4)-acetylcytidine amidohydrolase: H(+) + acetate + cytosine <=> N(4)-acetylcytosine + H2O [generic compartment 1]. Genes: KPN78578_32640. EC 3.5.1.135
- IMP cyclohydrolase: IMP + H2O <=> 5-formamido-1-(5-phospho-D-ribosyl)imidazole-4-carboxamide [generic compartment 1]. Genes: KPN78578_43230. EC 3.5.4.10, 2.1.2.3
- methenyltetrahydrofolate cyclohydrolase: (6R)-10-formyltetrahydrofolate + H(+) <=> (6R)-5,10-methenyltetrahydrofolate + H2O [generic compartment 1]. Genes: KPN78578_04740. EC 3.5.4.9
- adenosine deaminase: inosine + NH4(+) <=> adenosine + H(+) + H2O [generic compartment 1]. Genes: KPN78578_19280. EC 3.5.4.4
- urease: hydrogencarbonate + 2 NH4(+) <=> urea + H(+) + 2 H2O [generic compartment 1]. Genes: KPN78578_34020 or KPN78578_34010 or KPN78578_34000. EC 3.5.1.5
- 4-deoxy-4-formamido-L-arabinose-phosphoundecaprenol deformylase: 4-deoxy-4-formamido-alpha-L-arabinopyranosyl di-trans,octa-cis-undecaprenyl phosphate + H2O <=> 4-amino-4-deoxy-alpha-L-arabinopyranosyl di-trans,octa-cis-undecaprenyl phosphate + formate [generic compartment 1]. Genes: KPN78578_38070. EC 3.5.1.n3
- glucosamine-6-phosphate deaminase: beta-D-fructose 6-phosphate + NH4(+) <=> alpha-D-glucosamine 6-phosphate + H2O [generic compartment 1]. Genes: KPN78578_06810. EC 3.5.99.6
- 5-oxoprolinase (ATP-hydrolyzing): ADP + H(+) + L-glutamate + phosphate <=> ATP + 5-oxo-L-proline + 2 H2O [generic compartment 1]. Genes: KPN78578_07060. EC 3.5.2.9
- imidazolonepropionase: 4-imidazolone-5-propanoate + H2O <=> N-formimidoyl-L-glutamate [generic compartment 1]. Genes: KPN78578_07670. EC 3.5.2.7
- N(4)-acetylcytidine amidohydrolase: cytidine + H(+) + acetate <=> N(4)-acetylcytidine + H2O [generic compartment 1]. Genes: KPN78578_32640. EC 3.5.1.135
- GTP cyclohydrolase II: GTP + 4 H2O <=> 2,5-diamino-6-hydroxy-4-(5-phosphoribosylamino)-pyrimidine + 3 H(+) + formate + 2 phosphate [generic compartment 1]. Genes: KPN78578_12450. EC 3.5.4.25
- GTP cyclohydrolase I: GTP + H2O <=> 7,8-dihydroneopterin 3'-triphosphate + H(+) + formate [generic compartment 1]. Genes: KPN78578_25480. EC 3.5.4.16
- cytidine deaminase: uridine + NH4(+) <=> cytidine + H(+) + H2O [generic compartment 1]. Genes: KPN78578_25410. EC 3.5.4.5
- UDP-3-O-acyl-N-acetylglucosamine deacetylase: a UDP-3-O-[(3R)-3-hydroxyacyl]-N-acetyl-alpha-D-glucosamine + H2O <=> acetate + a UDP-3-O-[(3R)-3-hydroxyacyl]-alpha-D-glucosamine [generic compartment 1]. Genes: KPN78578_00990. EC 3.5.1.108
- 3-oxopropanoate + NH4(+) <=> (Z)-3-aminoacrylate + H(+) + H2O [generic compartment 1]. Genes: KPN78578_10100. EC 3.5.1.-
- agmatinase: urea + putrescine <=> agmatine + H2O [generic compartment 1]. Genes: KPN78578_33090. EC 3.5.3.11
- CO2 + NH4(+) <=> 2 H(+) + carbamate [generic compartment 1]. Genes: KPN78578_10090. EC 3.5.1.110, 4.2.1.104
- adenosine deaminase: H(+) + 2'-deoxyadenosine + H2O <=> NH4(+) + 2'-deoxyinosine [generic compartment 1]. Genes: KPN78578_19280. EC 3.5.4.4
- cytidine deaminase: H(+) + 2'-deoxycytidine + H2O <=> 2'-deoxyuridine + NH4(+) [generic compartment 1]. Genes: KPN78578_25410. EC 3.5.4.5
- dihydroorotase: (S)-dihydroorotate + H2O <=> N-carbamoyl-L-aspartate + H(+) [generic compartment 1]. Genes: KPN78578_10460. EC 3.5.2.3
- formimidoylglutamase: formamide + L-glutamate <=> N-formimidoyl-L-glutamate + H2O [generic compartment 1]. Genes: KPN78578_07680. EC 3.5.3.8
